Alpha-ribazole biosynthesis in Acinetobacter kookii

Class: Nucleoside biosynthesis. Proteins placed by automatic annotation (unreviewed entries).

Sub-pathway: alpha-ribazole from 5,6-dimethylbenzimidazole
Step 1 of 2: nicotinate-nucleotide--dimethylbenzimidazole phosphoribosyltransferase (EC 2.4.2.21). Genes: cobT (SAMN05421732_104189, A0A1G6K8A8)
  5,6-dimethylbenzimidazole + nicotinate beta-D-ribonucleotide = alpha-ribazole 5'-phosphate + nicotinate + H(+) [RHEA:11196]
